Pathway: RNA degradation - Helicobacter enhydrae
KEGG pathway het03018
Organism: Helicobacter enhydrae (Prokaryotes > Bacteria > Campylobacterota > Helicobacter)
Projected from a reference pathway through KEGG orthologs, so not all of it need apply to this organism.
Class: Genetic Information Processing > Folding, sorting and degradation

The correct processing, quality control and turnover of cellular RNA molecules are critical to many aspects in the expression of genetic information. In eukaryotes, two major pathways of mRNA decay exist and both pathways are initiated by poly(A) shortening of the mRNA. In the 5' to 3' pathway, this is followed by decapping which then permits the 5' to 3' exonucleolytic degradation of transcripts. In the 3' to 5' pathway, the exosome, a large multisubunit complex, plays a key role. The exosome exists in archaeal cells, too. In bacteria, endoribonuclease E, a key enzyme involved in RNA decay and processing, organizes a protein complex called degradosome. RNase E or R interacts with the phosphate-dependent exoribonuclease polynucleotide phosphorylase, DEAD-box helicases, and additional factors in the RNA-degrading complex.

Genes:
  BBW65_06860: RNA pyrophosphohydrolase [K08311; EC 3.6.1.-]
  BBW65_07500: phosphopyruvate hydratase [K01689; EC 4.2.1.11]
  BBW65_00500: polyribonucleotide nucleotidyltransferase [K00962; EC 2.7.7.8]
  BBW65_06540: DEAD/DEAH box helicase [K05592; EC 5.6.2.7]
  BBW65_00870: transcription termination factor Rho [K03628]
  BBW65_07205: ribonuclease Y [K18682; EC 3.1.-.-]
  BBW65_04810: ribonuclease J [K12574; EC 3.1.-.-]
  BBW65_06830: molecular chaperone DnaK [K04043]
  BBW65_05025: chaperonin GroL [K04077; EC 5.6.1.7]
  BBW65_03720: RNA degradosome polyphosphate kinase [K00937; EC 2.7.4.1]
